Steroid hormone biosynthesis - Pseudorca crassidens (false killer whale)
KEGG pathway pcrs00140
Organism: Pseudorca crassidens (false killer whale)
Genes are placed on KEGG's reference pathway by orthology. The organism may not use every step.
Only part of this genome's gene assignments is listed here.
Class: Metabolism > Lipid metabolism

## Reactions
* Androstenedione <=> Testosterone. Testosterone + NAD+ <=> Androstenedione + NADH + H+ (R01836, EC 1.1.1.239). Catalysed by 17beta-estradiol 17-dehydrogenase / 3alpha(17beta)-hydroxysteroid dehydrogenase (NAD+): HSD17B2 (137214496).
* Testosterone => Dihydrotestosterone. Dihydrotestosterone + NADP+ <=> Testosterone + NADPH + H+ (R02497, EC 1.3.1.22). Catalysed by 3-oxo-5-alpha-steroid 4-dehydrogenase 2: SRD5A2 (137205312); 3-oxo-5-alpha-steroid 4-dehydrogenase 3 / polyprenol reductase: SRD5A3 (137223726), LOC137230035 (137230035).
* Cortisol => Cortisone. Cortisol + NADP+ <=> Cortisone + NADPH + H+ (R02836, EC 1.1.1.146). Catalysed by corticosteroid 11-beta-dehydrogenase isozyme 1: HSD11B1 (137219872), HSD11B1L (137222604).
* 11-Deoxycorticosterone => 5alpha-Dihydrodeoxycorticosterone. 11-Deoxycorticosterone + NADPH + H+ <=> 5alpha-Dihydrodeoxycorticosterone + NADP+ (R08954, EC 1.3.1.22). Catalysed by 3-oxo-5-alpha-steroid 4-dehydrogenase 2: SRD5A2; 3-oxo-5-alpha-steroid 4-dehydrogenase 3 / polyprenol reductase: SRD5A3, LOC137230035.
* Pregnenolone => 3beta-Hydroxypregn-5-en-20-one sulfate. Pregnenolone + Sulfate <=> 3beta-Hydroxypregn-5-en-20-one sulfate + H2O (R08942, EC 3.1.6.2). Catalysed by steryl-sulfatase: LOC137217388 (137217388), LOC137217866 (137217866).
* Pregnenolone => 7alpha-Hydroxypregnenolone. Pregnenolone + NADPH + H+ + Oxygen <=> 7alpha-Hydroxypregnenolone + NADP+ + H2O (R08943, EC 1.14.14.29). Catalysed by 25/26-hydroxycholesterol 7alpha-hydroxylase: CYP7B1 (137210388).
* Pregnenolone => 3beta-Hydroxypregn-5-en-20-one sulfate. Pregnenolone + 3'-Phosphoadenylyl sulfate <=> 3beta-Hydroxypregn-5-en-20-one sulfate + Adenosine 3',5'-bisphosphate (R08978, EC 2.8.2.2). Catalysed by alcohol sulfotransferase: SULT2B1 (137215038).
* 11beta-Hydroxyandrost-4-ene-3,17-dione => Adrenosterone. 11beta-Hydroxyandrost-4-ene-3,17-dione + NADP+ <=> Adrenosterone + NADPH + H+ (R04758, EC 1.1.1.146). Catalysed by corticosteroid 11-beta-dehydrogenase isozyme 1: HSD11B1, HSD11B1L.
* 11beta-Hydroxyandrost-4-ene-3,17-dione => 11beta,17beta-Dihydroxy-4-androsten-3-one. 11beta,17beta-Dihydroxy-4-androsten-3-one + NAD+ <=> 11beta-Hydroxyandrost-4-ene-3,17-dione + NADH + H+ (R08945, EC 1.1.1.62). Catalysed by 17beta-estradiol 17-dehydrogenase: HSD17B1 (137212972); 17beta-estradiol 17-dehydrogenase / 3alpha(17beta)-hydroxysteroid dehydrogenase (NAD+): HSD17B2.
* 11beta-Hydroxyandrost-4-ene-3,17-dione => 11beta,17beta-Dihydroxy-4-androsten-3-one. 11beta,17beta-Dihydroxy-4-androsten-3-one + NADP+ <=> 11beta-Hydroxyandrost-4-ene-3,17-dione + NADPH + H+ (R08980, EC 1.1.1.62). Catalysed by 17beta-estradiol 17-dehydrogenase: HSD17B1; 17beta-estradiol 17-dehydrogenase / 3alpha(17beta)-hydroxysteroid dehydrogenase (NAD+): HSD17B2.
* Androstenedione => 5alpha-Androstane-3,17-dione. 5alpha-Androstane-3,17-dione + NADP+ <=> Androstenedione + NADPH + H+ (R10242, EC 1.3.1.22). Catalysed by 3-oxo-5-alpha-steroid 4-dehydrogenase 2: SRD5A2; 3-oxo-5-alpha-steroid 4-dehydrogenase 3 / polyprenol reductase: SRD5A3, LOC137230035.
* Cholesterol => Cholesterol sulfate. Cholesterol + Sulfate <=> Cholesterol sulfate + H2O (R08941, EC 3.1.6.2). Catalysed by steryl-sulfatase: LOC137217388, LOC137217866.
* Cholesterol => Cholesterol sulfate. Cholesterol + 3'-Phosphoadenylyl sulfate <=> Cholesterol sulfate + Adenosine 3',5'-bisphosphate (R08977, EC 2.8.2.2). Catalysed by alcohol sulfotransferase: SULT2B1.
* Progesterone => 5alpha-Pregnane-3,20-dione. 5alpha-Pregnane-3,20-dione + NADP+ <=> Progesterone + NADPH + H+ (R02208, EC 1.3.1.22). Catalysed by 3-oxo-5-alpha-steroid 4-dehydrogenase 2: SRD5A2; 3-oxo-5-alpha-steroid 4-dehydrogenase 3 / polyprenol reductase: SRD5A3, LOC137230035.
* Corticosterone => 11-Dehydrocorticosterone. Corticosterone + NADP+ <=> 11-Dehydrocorticosterone + NADPH + H+ (R03848, EC 1.1.1.146). Catalysed by corticosteroid 11-beta-dehydrogenase isozyme 1: HSD11B1, HSD11B1L.
* Dehydroepiandrosterone => Dehydroepiandrosterone sulfate. 3'-Phosphoadenylyl sulfate + Dehydroepiandrosterone <=> Adenosine 3',5'-bisphosphate + Dehydroepiandrosterone sulfate (R03405, EC 2.8.2.2). Catalysed by alcohol sulfotransferase: SULT2B1.
* Dehydroepiandrosterone sulfate => Dehydroepiandrosterone. Dehydroepiandrosterone sulfate + H2O <=> Dehydroepiandrosterone + Sulfate (R03404, EC 3.1.6.2). Catalysed by steryl-sulfatase: LOC137217388, LOC137217866.
* Estradiol-17beta <=> Estrone. Estradiol-17beta + NAD+ <=> Estrone + NADH + H+ (R02352, EC 1.1.1.62). Catalysed by 17beta-estradiol 17-dehydrogenase: HSD17B1; 17beta-estradiol 17-dehydrogenase / 3alpha(17beta)-hydroxysteroid dehydrogenase (NAD+): HSD17B2.
* Estrone => 2-Hydroxyestrone. Estrone + H+ + Oxygen + NADH <=> 2-Hydroxyestrone + NAD+ + H2O (R02354, EC 1.14.14.1). Catalysed by cytochrome P450 family 1 subfamily A1: LOC137232195 (137232195).
* 2-Hydroxyestrone => 2-Methoxyestrone. 2-Hydroxyestrone + S-Adenosyl-L-methionine <=> 2-Methoxyestrone + S-Adenosyl-L-homocysteine (R04762, EC 2.1.1.6). Catalysed by catechol O-methyltransferase: COMT (137203531), TOMT (137230557).
* Estrone => 2-Hydroxyestrone. Estrone + H+ + Oxygen + NADPH <=> 2-Hydroxyestrone + NADP+ + H2O (R02355, EC 1.14.14.1). Catalysed by cytochrome P450 family 1 subfamily A1: LOC137232195.
* Estradiol-17beta <=> Estrone. Estradiol-17beta + NADP+ <=> Estrone + NADPH + H+ (R02353, EC 1.1.1.62). Catalysed by 17beta-estradiol 17-dehydrogenase: HSD17B1; 17beta-estradiol 17-dehydrogenase / 3alpha(17beta)-hydroxysteroid dehydrogenase (NAD+): HSD17B2.
* Estradiol-17beta => 2-Hydroxyestradiol. Estradiol-17beta + H+ + Oxygen + NADH <=> 2-Hydroxyestradiol + NAD+ + H2O (R03088, EC 1.14.14.1). Catalysed by cytochrome P450 family 1 subfamily B1: CYP1B1 (137205270).
* 2-Hydroxyestradiol => 2-Methoxy-17beta-estradiol. 2-Hydroxyestradiol + S-Adenosyl-L-methionine <=> 2-Methoxy-17beta-estradiol + S-Adenosyl-L-homocysteine (R04764, EC 2.1.1.6). Catalysed by catechol O-methyltransferase: COMT, TOMT.
* Estradiol-17beta => Estriol. Estradiol-17beta + H+ + Oxygen + NADPH <=> Estriol + NADP+ + H2O (R03089, EC 1.14.14.1). Catalysed by cytochrome P450 family 1 subfamily A1: LOC137232195.
* Estriol <=> 16alpha-Hydroxyestrone. Estriol + NAD+ <=> 16alpha-Hydroxyestrone + NADH + H+ (R04681, EC 1.1.1.62). Catalysed by 17beta-estradiol 17-dehydrogenase: HSD17B1; 17beta-estradiol 17-dehydrogenase / 3alpha(17beta)-hydroxysteroid dehydrogenase (NAD+): HSD17B2.
* Estriol <=> 16alpha-Hydroxyestrone. Estriol + NADP+ <=> 16alpha-Hydroxyestrone + NADPH + H+ (R04682, EC 1.1.1.62). Catalysed by 17beta-estradiol 17-dehydrogenase: HSD17B1; 17beta-estradiol 17-dehydrogenase / 3alpha(17beta)-hydroxysteroid dehydrogenase (NAD+): HSD17B2.
* Estradiol-17beta => 2-Hydroxyestradiol. Estradiol-17beta + H+ + Oxygen + NADPH <=> 2-Hydroxyestradiol + NADP+ + H2O (R03090, EC 1.14.14.1). Catalysed by cytochrome P450 family 1 subfamily B1: CYP1B1.
* Dehydroepiandrosterone <=> 16alpha-Hydroxydehydroepiandrosterone. Dehydroepiandrosterone + H+ + Oxygen + NADPH <=> 16alpha-Hydroxydehydroepiandrosterone + NADP+ + H2O (R03408, EC 1.14.14.1). Catalysed by cytochrome P450 family 1 subfamily A1: LOC137232195.
* Dehydroepiandrosterone => 7alpha-Hydroxydehydroepiandrosterone. Dehydroepiandrosterone + Oxygen + [Reduced NADPH---hemoprotein reductase] <=> 7alpha-Hydroxydehydroepiandrosterone + [Oxidized NADPH---hemoprotein reductase] + H2O (R08961, EC 1.14.14.23). Catalysed by cholesterol 7alpha-monooxygenase: CYP7A1 (137210419).
* Tetrahydrocorticosterone => 3alpha,21-Dihydroxy-5beta-pregnane-11,20-dione. Tetrahydrocorticosterone + NADP+ <=> 3alpha,21-Dihydroxy-5beta-pregnane-11,20-dione + NADPH + H+ (R04840, EC 1.1.1.146). Catalysed by corticosteroid 11-beta-dehydrogenase isozyme 1: HSD11B1, HSD11B1L.

## Modules complete in this genome
* C19-Steroid hormone biosynthesis, pregnenolone => testosterone => dihydrotestosterone (M00976)
